Pathway: Ribosome - Neotabrizicola shimadae
KEGG pathway nsm03010
Organism: Neotabrizicola shimadae (Prokaryotes > Bacteria > Alphaproteobacteria > Neotabrizicola)
Derived from the reference map by orthology, which does not show that the pathway is active here.
Class: Genetic Information Processing > Translation

Genes
rpsA (JO391_09615): 30S ribosomal protein S1 [K02945]
rpsB (JO391_06820): 30S ribosomal protein S2 [K02967]
rpsC (JO391_13405): 30S ribosomal protein S3 [K02982]
rpsD (JO391_02225): 30S ribosomal protein S4 [K02986]
rpsE (JO391_13385): 30S ribosomal protein S5 [K02988]
rpsF (JO391_04930): 30S ribosomal protein S6 [K02990]
rpsG (JO391_13455): 30S ribosomal protein S7 [K02992]
rpsH (JO391_13370): 30S ribosomal protein S8 [K02994]
rpsI (JO391_04820): 30S ribosomal protein S9 [K02996]
rpsJ (JO391_13440): 30S ribosomal protein S10 [K02946]
rpsK (JO391_00910): 30S ribosomal protein S11 [K02948]
JO391_13460: 30S ribosomal protein S12 [K02950]
rpsM (JO391_00915): 30S ribosomal protein S13 [K02952]
rpsN (JO391_13365): 30S ribosomal protein S14 [K02954]
rpsO (JO391_16240): 30S ribosomal protein S15 [K02956]
rpsP (JO391_10030): 30S ribosomal protein S16 [K02959]
rpsQ (JO391_13345): 30S ribosomal protein S17 [K02961]
JO391_04925: 30S ribosomal protein S18 [K02963]
rpsS (JO391_13415): 30S ribosomal protein S19 [K02965]
rpsT (JO391_20155): 30S ribosomal protein S20 [K02968]
JO391_14610: 30S ribosomal protein S21 [K02970]
rplA (JO391_01080): 50S ribosomal protein L1 [K02863]
rplB (JO391_13420): 50S ribosomal protein L2 [K02886]
rplC (JO391_13435): 50S ribosomal protein L3 [K02906]
rplD (JO391_13430): 50S ribosomal protein L4 [K02926]
rplE (JO391_13360): 50S ribosomal protein L5 [K02931]
rplF (JO391_13375): 50S ribosomal protein L6 [K02933]
rplL (JO391_01070): 50S ribosomal protein L7/L12 [K02935]
rplI (JO391_04920): 50S ribosomal protein L9 [K02939]
rplJ (JO391_01075): 50S ribosomal protein L10 [K02864]
rplK (JO391_01085): 50S ribosomal protein L11 [K02867]
rplM (JO391_04815): 50S ribosomal protein L13 [K02871]
rplN (JO391_13350): 50S ribosomal protein L14 [K02874]
JO391_00930: 50S ribosomal protein L15 [K02876]
rplP (JO391_13400): 50S ribosomal protein L16 [K02878]
rplQ (JO391_00900): 50S ribosomal protein L17 [K02879]
rplR (JO391_13380): 50S ribosomal protein L18 [K02881]
rplS (JO391_10005): 50S ribosomal protein L19 [K02884]
rplT (JO391_12730): 50S ribosomal protein L20 [K02887]
rplU (JO391_10925): 50S ribosomal protein L21 [K02888]
rplV (JO391_13410): 50S ribosomal protein L22 [K02890]
JO391_13425: 50S ribosomal protein L23 [K02892]
JO391_13355: 50S ribosomal protein L24 [K02895]
JO391_10980: 50S ribosomal protein L25/general stress protein Ctc [K02897]
rpmA (JO391_10920): 50S ribosomal protein L27 [K02899]
rpmB (JO391_11710): 50S ribosomal protein L28 [K02902]
rpmC (JO391_13340): 50S ribosomal protein L29 [K02904]
rpmD (JO391_13390): 50S ribosomal protein L30 [K02907]
rpmE (JO391_10000): 50S ribosomal protein L31 [K02909]
rpmF (JO391_02445): 50S ribosomal protein L32 [K02911]
rpmG (JO391_09465): 50S ribosomal protein L33 [K02913]
rpmH (JO391_14060): 50S ribosomal protein L34 [K02914]
rpmI (JO391_12725): 50S ribosomal protein L35 [K02916]
ykgO (JO391_14270): type B 50S ribosomal protein L36 [K02919]
JO391_14230: 16S ribosomal RNA [K01977]
JO391_14215: 23S ribosomal RNA [K01980]
